Organism: Chitinophaga japonensis. Proteins placed by automatic annotation (unreviewed entries).

Sub-pathway: sirohydrochlorin from precorrin-2
Step 1 of 1: precorrin-2 dehydrogenase (EC 1.3.1.76). Genes: LX66_5608 (A0A562SIC7)
  precorrin-2 + NAD(+) = sirohydrochlorin + NADH + 2 H(+) [RHEA:15613]

Pathway: siroheme biosynthesis (porphyrin-containing compound metabolism) in Chitinophaga japonensis.
